Pyruvate oxidation in Candidatus Walczuchella monophlebidarum

Genome GCF_000709555.1 (Bacteroidota); 4 of 10 orthologous groups present.

- AceF, Pyruvate/2-oxoglutarate dehydrogenase complex, dihydrolipoamide acyltransferase (E2) component (COG0508; EC 2.3.1.12): FNIIJ_RS01125 (WP_038436221.1, 385 aa)
- PorA, Pyruvate:ferredoxin oxidoreductase or related 2-oxoacid:ferredoxin oxidoreductase, alpha subunit (COG0674; EC 1.2.7.1): FNIIJ_RS00090 (WP_038436041.1, 605 aa)
- PorB, Pyruvate:ferredoxin oxidoreductase or related 2-oxoacid:ferredoxin oxidoreductase, beta subunit (COG1013; EC 1.2.7.1): FNIIJ_RS00020 (WP_038436031.1, 335 aa)
- PorG, Pyruvate:ferredoxin oxidoreductase or related 2-oxoacid:ferredoxin oxidoreductase, gamma subunit (COG1014; EC 1.2.7.1): FNIIJ_RS00090 (WP_038436041.1, 605 aa)
Not found in this genome: AcoB (COG0022), AcoA (COG1071), PorD (COG1144), PflD (COG1882), AceE (COG2609), PDC1 (COG3961)
